Organism: Zostera marina
Source: MapMan bin assignment (PLAZA 5.0)

Telomerase ribonucleoprotein complex (2):
Zosma05g05120, Zosma06g17100

Integrity maintenance complex (3):
Zosma01g35920, Zosma03g03120, Zosma06g23050

Telomeric dsDNA-binding protein (6):
Zosma01g04490, Zosma01g16260, Zosma01g24700, Zosma03g28820, Zosma05g04450, Zosma05g32220

MapMan bin: Cell cycle organisation > DNA replication > telomere replication
Identifier: 13.2.5
Parent bin: Cell cycle organisation > DNA replication
Child terms with annotated genes: Cell cycle organisation > DNA replication > telomere replication > telomerase ribonucleoprotein complex (2); Cell cycle organisation > DNA replication > telomere replication > telomere integrity maintenance complex (3); Cell cycle organisation > DNA replication > telomere replication > telomeric dsDNA-binding protein (6)
